Organism: Amphibacillus xylanus NBRC 15112. Proteins placed by automatic annotation (unreviewed entries).

Sub-pathway: formate from pyruvate
Step 1 of 1: formate C-acetyltransferase (EC 2.3.1.54). Genes: pflB (AXY_03030, K0IVJ3)
  formate + acetyl-CoA = pyruvate + CoA [RHEA:11844]

Pathway: pyruvate fermentation (fermentation) in Amphibacillus xylanus NBRC 15112.
